EMBL GEMs Dokdonia donghaensis DSW 1: Pyruvate metabolism
Organism: Dokdonia donghaensis DSW 1
4 reactions and 3 genes.
The model file names no subsystems; reactions are grouped by the subsystem or pathway that their identifiers have in BiGG, VMH, KEGG or MetaCyc, so a group may be only a fragment of its pathway.

- Acetate + ATP <-> Acetyl phosphate + ADP in the cytosol. Acetate kinase (EC 2.7.2.15), encoded by WP_035327603.1.
- Acetate + ATP + Coenzyme A -> Acetyl-CoA + AMP + Diphosphate in the cytosol. Acetyl-CoA synthetase (EC 6.2.1.1), encoded by WP_035325873.1.
- Flavin adenine dinucleotide oxidized + L-Malate -> Flavin adenine dinucleotide reduced + Oxaloacetate in the cytosol. (S)-Malate:(acceptor) oxidoreductase (EC 1.1.5.4), encoded by WP_035324777.1.
- Reduced glutathione + D-Lactaldehyde + Nicotinamide adenine dinucleotide <-> H+ + (R)-S-Lactoylglutathione + Nicotinamide adenine dinucleotide - reduced in the cytosol. D-Lactaldehyde NAD+ oxidoreductase (glutathione-formylating), no gene assigned.

Genes: WP_035327603.1, WP_035325873.1, WP_035324777.1